MapMan bin: Protein homeostasis > ubiquitin-proteasome system > membrane-associated protein degradation > ER-associated protein degradation (ERAD) > substrate processing > deglycosylating peptide:N-glycanase (PNG1)
Species: Beta vulgaris
Database: MapMan bin assignment (PLAZA 5.0)
Identifier: 19.2.4.2.3.4
Parent bin: Protein homeostasis > ubiquitin-proteasome system > membrane-associated protein degradation > ER-associated protein degradation (ERAD) > substrate processing

Genes assigned to this bin (1):
- EL10Ac4g09118
